Path2Models BMID000000140497: Aflatoxin biosynthesis
Organism: Krokinobacter sp. (strain 4H-3-7-5)
1 reaction and 5 genes.
The model assigns no subsystems; reactions are grouped by the KEGG pathway of their KEGG reaction, so a group may be only a fragment of its pathway. Arrows are two-way because the pipeline did not curate directions.

1. Acetyl-CoA:carbon-dioxide ligase (ADP-forming) (MNXR358_i), EC 6.4.1.2
   H(+) + malonyl-CoA(5-) + ADP + phosphate ⇌ acetyl-CoA(4-) + ATP + bicarbonate  (intracellular)
   Genes: Krodi_0487 or Krodi_0661 or Krodi_0662 or Krodi_0904 or Krodi_1798
   KEGG R00742